Target: C16orf54
Organism: Homo sapiens
Evidence: text mining, prediction, high-throughput screens or automatic expansion of pathway diagrams; not curated as such by hand
Identifier: Q6UWD8
Protein name: Transmembrane protein C16orf54

Text-mined or predicted regulation:
- Transcription factors without a cited paper, each regulates transcription of C16orf54: BATF, BCL11A, BCL3, BCLAF1, CHD2, CTCF, E2F6, EGR1, EP300, HDAC2, IRF4, JUND, MAX, MEF2A, MEF2C, NFKB1, PAX5, PBX3, POU2F2, RAD21, RXRA, SMC3, SP1, SPI1, SRF, STAT3, TBP, TCF12, TFAP2C, USF1, YY1, ZEB1 [ENCODE-distal]; CEBPA, ESR1, ETS1 [PAZAR, DoRothEA confidence D]; E2F1 [RegNetwork, TRED, DoRothEA confidence D]; EBF1 [ENCODE-distal, ENCODE-proximal]